Amino acid catabolism

Organism: Lactuca sativa
Source: Plant Reactome R-LSA-5655124; GO: amino acid catabolic process (GO:0009063)

Inferred computationally, by protein orthology, from the curated rice pathway; names of forms and residue numbers follow that pathway's proteins.

Part of: Amino acid metabolism
Sub-pathways:
- Asparagine degradation I
- Glutamate degradation
- Lysine degradation II
- Phenylalanine degradation III
- Threonine degradation
- tyrosine degradation I
- Proline degradation
- Valine degradation
- Cysteine degradation

Participating genes (sub-pathways included) (74): gene-LSAT_0X2340, gene-LSAT_1X22601, gene-LSAT_1X380, gene-LSAT_1X81840, gene-LSAT_1X9280, gene-LSAT_2X108040, gene-LSAT_2X127761, gene-LSAT_2X15261, gene-LSAT_2X48100, gene-LSAT_2X52200, gene-LSAT_2X52260, gene-LSAT_2X52280, gene-LSAT_2X52320, gene-LSAT_2X64281, gene-LSAT_2X66341, gene-LSAT_2X71561, gene-LSAT_2X81541, gene-LSAT_2X86240, gene-LSAT_2X92941, gene-LSAT_2X96721, gene-LSAT_2X97920, gene-LSAT_2X97980, gene-LSAT_3X24101, gene-LSAT_3X26221, gene-LSAT_3X38780, gene-LSAT_3X94760, gene-LSAT_4X128420, gene-LSAT_4X141381, gene-LSAT_4X141440, gene-LSAT_4X175400, gene-LSAT_4X36480, gene-LSAT_4X59260, gene-LSAT_4X74900, gene-LSAT_5X110441, gene-LSAT_5X126060, gene-LSAT_5X127621, gene-LSAT_5X136600, gene-LSAT_5X138341, gene-LSAT_5X159560, gene-LSAT_5X23420, gene-LSAT_5X51821, gene-LSAT_5X95321, gene-LSAT_6X26061, gene-LSAT_6X26080, gene-LSAT_6X42781, gene-LSAT_6X93941, gene-LSAT_6X96720, gene-LSAT_6X96740, gene-LSAT_6X96800, gene-LSAT_6X96820, gene-LSAT_7X110680, gene-LSAT_7X110980, gene-LSAT_7X69741, gene-LSAT_7X83520, gene-LSAT_8X133781, gene-LSAT_8X133901, gene-LSAT_8X133941, gene-LSAT_8X134021, gene-LSAT_8X134041, gene-LSAT_8X134061, gene-LSAT_8X166521, gene-LSAT_8X37700, gene-LSAT_8X58500, gene-LSAT_8X64401, gene-LSAT_8X91060, gene-LSAT_9X19100, gene-LSAT_9X34941, gene-LSAT_9X6640, gene-LSAT_9X81781, gene-LSAT_9X81801, gene-LSAT_9X82181, gene-LSAT_9X93360, gene-LSAT_9X98620, gene-LSAT_9X98681